GMP biosynthesis in Microbacterium hydrocarbonoxydans

Class: Purine metabolism. Proteins placed by automatic annotation (unreviewed entries).

Sub-pathway: GMP from XMP (L-Gln route)
Step 1 of 1: GMP synthase (glutamine-hydrolyzing) (EC 6.3.5.2). Genes: guaA_2 (RS84_02408, A0A0M2HRQ6), guaA (SAMN04489807_2844, A0A1H4PMW3)
  XMP + L-glutamine + ATP + H2O = GMP + L-glutamate + AMP + diphosphate + 2 H(+) [RHEA:11680]
